citrulline degradation

Organism: Homo sapiens
Source: HumanCyc 17.1
This pathway was predicted computationally in this organism.

Identifier: CITRULLINE-DEG-PWY
Pathway class: Other Amino Acid Degradation
Evidence: computational

Reaction steps:
1. L-citrulline + H+ + phosphate <=> L-ornithine + carbamoyl-phosphate (EC 2.1.3.3; ORNCARBAMTRANSFER-RXN)
   enzyme: ornithine carbamoyltransferase, encoded by OTC; activated by 2-mercaptoethanol; inhibited by L-2-aminopentanoate (competitive), Zn2+, dithiothreitol; evidence: experimental, PMID 893420, 3782067. Note: Ornithine carbamoyl transferase (OCT) is found in all biological kingdoms since it is a key enzyme in arginine biosynthesis and degradation (see the pathways L-arginine biosynthesis I (via L-ornithine), L-arginine biosynthesis II (acetyl cycle), L-arginine biosynthesis III (via N-acetyl-L-citrulline), arginine biosynthesis IV, and citrulline degradation). It is also one of the key enzymes of the urea cycle. The more common variety of the enzyme, called "anabolic" OCT, catalyzes the conversion of L-ornithine to citrulline, while the "catabolic" version, found in some bacterial species, catalyzes the reverse reaction, breaking citrulline to L-ornithine and carbamoyl-phosphate (for example, see ornithine carbamoyltransferase, catabolic from Halobacterium salinarum) [PMID 3109911]. The human enzyme is localized mostly in the liver and the intestinal mucosa [PMID 3275711]. Like all other OCTs, it is a trimeric complex, and is related to the aspartate carbamoyltransferase family. A good review of the structural and mechanistic aspects of the enzyme is given in [PMID 16082501]. Deleterious mutations in the human OTCase gene produce clinical hyperammonemia, with subsequent neurological symptoms or even death (ornithine transcarbamylase deficiency; OTCD). Approximately 140 mutations that give rise to OTCD have been identified [PMID 9686344], and several mutant enzymes have been purified and characterized biochemically [PMID 9065786, 9175746].
   enzyme: Ornithine carbamoyltransferase, mitochondrial, encoded by OTC; located in cytoplasm
2. ADP + H+ + carbamoyl-phosphate <=> ammonia + CO2 + ATP (EC 2.7.2.2; CARBAMATE-KINASE-RXN)
   no enzyme is linked to this step in the database

Genes (1): OTC
